DUMP biosynthesis in Trichophyton rubrum CBS 118892

Class: Pyrimidine metabolism. Proteins placed by automatic annotation (unreviewed entries).

Sub-pathway: dUMP from dCTP (dUTP route)
Step 2 of 2: dUTP diphosphatase (EC 3.6.1.23). Genes: TERG_06150 (F2SUK0)
  dUTP + H2O = dUMP + diphosphate + H(+) [RHEA:10248]
